Cytoskeleton organisation > microtubular network > microtubule Tubulin heterodimer formation > gamma-Tubulin Ring Complex (gamma-TuRC) > component GCP2
Chenopodium quinoa, MapMan bin assignment (MapMan store resource 546)

Identifier: 20.1.2.1.2
Parent bin: Cytoskeleton organisation > microtubular network > microtubule Tubulin heterodimer formation > gamma-Tubulin Ring Complex (gamma-TuRC)

Genes assigned to this bin (2):
- aur62000278-ra
- aur62006625-ra
